Organism: Salmonella enterica sub enterica serovar Typhimurium LT2, genome GCF_000006945.2 (Gammaproteobacteria); 11 of 12 orthologous groups of one pathway present.

- ArgA, N-acetylglutamate synthase (COG1246; EC 2.3.1.1): STM2992 (NP_461909.1, 443 aa), STM3653 (NP_462554.1, 155 aa), STM4029 (NP_462909.1, 329 aa), STM4287 (NP_463152.3, 154 aa), STM4473 (NP_463333.1, 167 aa)
  L-glutamate + acetyl-CoA = N-acetyl-L-glutamate + CoA + H(+)
- ArgB, N-acetylglutamate kinase (COG0548; EC 2.7.2.8): STM2992 (NP_461909.1, 443 aa), STM4122 (NP_463002.3, 258 aa)
  N-acetyl-L-glutamate + ATP = N-acetyl-L-glutamyl 5-phosphate + ADP
- ArgC, N-acetyl-gamma-glutamylphosphate reductase (COG0002; EC 1.2.1.38): STM4121 (NP_463001.1, 334 aa)
  N-acetyl-L-glutamate 5-semialdehyde + phosphate + NADP(+) = N-acetyl-L-glutamyl 5-phosphate + NADPH + H(+)
- ArgD, Acetylornithine aminotransferase (COG0160; EC 2.6.1.11): STM2792 (NP_461718.1, 427 aa)
  N(2)-acetyl-L-ornithine + 2-oxoglutarate = N-acetyl-L-glutamate 5-semialdehyde + L-glutamate
- ArgD, Acetylornithine aminotransferase (COG4992; EC 2.6.1.11;EC 2.6.1.17): STM1303 (NP_460269.1, 408 aa), STM3218 (NP_462132.3, 429 aa), STM3468 (NP_462371.1, 405 aa)
  N(2)-acetyl-L-ornithine + 2-oxoglutarate = N-acetyl-L-glutamate 5-semialdehyde + L-glutamate; N-succinyl-(2S,6S)-2,6-diaminopimelate + 2-oxoglutarate = (S)-2-succinylamino-6-oxoheptanedioate + L-glutamate
- ArgE, Acetylornithine deacetylase (COG0624; EC 3.5.1.16): STM0527 (NP_459522.1, 411 aa), STM2483 (NP_461418.1, 375 aa), STM4120 (NP_463000.1, 383 aa)
  N(2)-acetyl-L-ornithine + H2O = L-ornithine + acetate
- CarA, Carbamoylphosphate synthase small subunit (COG0505; EC 6.3.5.5): STM0066 (NP_459071.1, 382 aa)
  hydrogencarbonate + L-glutamine + 2 ATP + H2O = carbamoyl phosphate + L-glutamate + 2 ADP + phosphate + 2 H(+)
- CarB, Carbamoylphosphate synthase large subunit (COG0458; EC 6.3.5.5): STM0067 (NP_459072.1, 1075 aa)
  hydrogencarbonate + L-glutamine + 2 ATP + H2O = carbamoyl phosphate + L-glutamate + 2 ADP + phosphate + 2 H(+)
- ArgF, Ornithine carbamoyltransferase (COG0078; EC 2.1.3.3): STM4465 (NP_463325.1, 334 aa), STM4469 (NP_463329.1, 334 aa)
  carbamoyl phosphate + L-ornithine = L-citrulline + phosphate + H(+)
- ArgG, Argininosuccinate synthase (COG0137; EC 6.3.4.5): STM3290 (NP_462202.3, 469 aa)
  L-citrulline + L-aspartate + ATP = 2-(N(omega)-L-arginino)succinate + AMP + diphosphate + H(+)
- ArgH, Argininosuccinate lyase (COG0165; EC 4.3.2.1): STM4123 (NP_463003.1, 458 aa)
  2-(N(omega)-L-arginino)succinate = fumarate + L-arginine
Not found in this genome: ArgJ (COG1364)

Pathway or system: Arginine biosynthesis.
